RNA processing > RNA 3'-end processing > mRNA polyadenylation > Cleavage and Polyadenylation Specificity Factor (CPSF) complex > component CPSF30/Yth1
Calamus simplicifolius, MapMan bin assignment (PLAZA 5.0)

Identifier: 16.3.1.2.5
Parent bin: RNA processing > RNA 3'-end processing > mRNA polyadenylation > Cleavage and Polyadenylation Specificity Factor (CPSF) complex

Genes assigned to this bin (2):
- CALSI_Maker00046768
- CALSI_Maker00012466
